Organism: Ascoidea rubescens DSM 1968. Proteins placed by automatic annotation (unreviewed entries).

Member: 2-methoxy-6-polyprenyl-1,4-benzoquinol methylase (EC 2.1.1.201). Genes: COQ5 (ASCRUDRAFT_74568, A0A1D2VNM6)
  a 2-methoxy-6-(all-trans-polyprenyl)benzene-1,4-diol + S-adenosyl-L-methionine = a 5-methoxy-2-methyl-3-(all-trans-polyprenyl)benzene-1,4-diol + S-adenosyl-L-homocysteine + H(+) [RHEA:28286]
Member: 3-demethylubiquinol 3-O-methyltransferase (EC 2.1.1.64); polyprenyldihydroxybenzoate methyltransferase (EC 2.1.1.114). Genes: COQ3 (ASCRUDRAFT_79088, A0A1D2VRI9)
  a 3-demethylubiquinol + S-adenosyl-L-methionine = a ubiquinol + S-adenosyl-L-homocysteine + H(+) [RHEA:44380]
  a 3-demethylubiquinone + S-adenosyl-L-methionine = a ubiquinone + S-adenosyl-L-homocysteine [RHEA:81215]
  a 3,4-dihydroxy-5-(all-trans-polyprenyl)benzoate + S-adenosyl-L-methionine = a 4-hydroxy-3-methoxy-5-(all-trans-polyprenyl)benzoate + S-adenosyl-L-homocysteine + H(+) [RHEA:44452]
Member: 4-hydroxybenzoate polyprenyltransferase (EC 2.5.1.39). Genes: COQ2 (ASCRUDRAFT_32420, A0A1D2VKQ8)
  an all-trans-polyprenyl diphosphate + 4-hydroxybenzoate = a 4-hydroxy-3-(all-trans-polyprenyl)benzoate + diphosphate [RHEA:44504]
Member: 3-demethoxyubiquinol 3-hydroxylase (EC 1.14.99.60). Genes: COQ7 (ASCRUDRAFT_77227, A0A1D2VBW7)
  a 5-methoxy-2-methyl-3-(all-trans-polyprenyl)benzene-1,4-diol + AH2 + O2 = a 3-demethylubiquinol + A + H2O [RHEA:50908]
Member: 4-hydroxy-3-methoxy-5-polyprenylbenzoate decarboxylase (EC 4.1.1.130). Genes: COQ4 (ASCRUDRAFT_9229, A0A1D2VDI6)
  a 4-hydroxy-3-methoxy-5-(all-trans-polyprenyl)benzoate + H(+) = a 2-methoxy-6-(all-trans-polyprenyl)phenol + CO2 [RHEA:81179]
Member: 4-hydroxy-3-polyprenylbenzoate 5-hydroxylase (EC 1.14.15.45); 2-methoxy-6-polyprenylphenol 4-hydroxylase (EC 1.14.15.46). Genes: COQ6 (ASCRUDRAFT_78134, A0A1D2V998)
  a 4-hydroxy-3-(all-trans-polyprenyl)benzoate + 2 reduced [2Fe-2S]-[ferredoxin] + O2 + 2 H(+) = a 3,4-dihydroxy-5-(all-trans-polyprenyl)benzoate + 2 oxidized [2Fe-2S]-[ferredoxin] + H2O [RHEA:81195]
  a 2-methoxy-6-(all-trans-polyprenyl)phenol + 2 reduced [2Fe-2S]-[ferredoxin] + O2 + 2 H(+) = a 2-methoxy-6-(all-trans-polyprenyl)benzene-1,4-diol + 2 oxidized [2Fe-2S]-[ferredoxin] + H2O [RHEA:81183]
Other members. Genes: ASCRUDRAFT_26743 (A0A1D2VPX7)

Pathway: ubiquinone biosynthesis (cofactor biosynthesis) in Ascoidea rubescens DSM 1968.
